Photobacterium_phosphoreum_S22_bc18_testmultiplegenomes (TheMEMOLab/SalmonMicrobialGenomeAtlas_SMGA): Vitamin B2 metabolism
Organism: Photobacterium phosphoreum
10 reactions and 20 genes.

- D-ribulose 5-phosphate(2-) → 3,4-dihydroxy-2-butanone 4-phosphate + Formate + H+ in the cytosol. 3,4-Dihydroxy-2-butanone-4-phosphate synthase (EC 4.1.99.12), encoded by Photobacterium_phosphoreum_S22_bc18__testmultiplegenomes.RAST.CDS.4103 or Photobacterium_phosphoreum_S22_bc18__testmultiplegenomes.RAST.CDS.221.
- 4-(1-D-Ribitylamino)-5-aminouracil + 3,4-dihydroxy-2-butanone 4-phosphate → 6,7-Dimethyl-8-(1-D-ribityl)lumazine + 2 H2O + phosphate in the cytosol. riboflavin synthase (EC 2.5.1.78, 2.5.1.9), encoded by Photobacterium_phosphoreum_S22_bc18__testmultiplegenomes.RAST.CDS.222 or Photobacterium_phosphoreum_S22_bc18__testmultiplegenomes.RAST.CDS.4102.
- 2 6,7-Dimethyl-8-(1-D-ribityl)lumazine → 4-(1-D-Ribitylamino)-5-aminouracil + Riboflavin in the cytosol. riboflavin synthase (EC 2.5.1.9), encoded by Photobacterium_phosphoreum_S22_bc18__testmultiplegenomes.RAST.CDS.781 or Photobacterium_phosphoreum_S22_bc18__testmultiplegenomes.RAST.CDS.220.
- ATP + Riboflavin → ADP + FMN + H+ in the cytosol. Riboflavin Kinase (EC 2.7.1.26), encoded by Photobacterium_phosphoreum_S22_bc18__testmultiplegenomes.RAST.CDS.40.
- ATP + FMN + H+ → FAD + Diphosphate in the cytosol. FMN Adenylyltransferase (EC 2.7.7.2), encoded by Photobacterium_phosphoreum_S22_bc18__testmultiplegenomes.RAST.CDS.40.
- GTP + 3 H2O → 2,5-Diamino-6-hydroxy-4-(5-phosphoribosylamino)-pyrimidine + Formate + 2 H+ + Diphosphate in the cytosol. GTP cyclohydrolase II, encoded by Photobacterium_phosphoreum_S22_bc18__testmultiplegenomes.RAST.CDS.1322 or Photobacterium_phosphoreum_S22_bc18__testmultiplegenomes.RAST.CDS.221 or Photobacterium_phosphoreum_S22_bc18__testmultiplegenomes.RAST.CDS.4103 or Photobacterium_phosphoreum_S22_bc18__testmultiplegenomes.RAST.CDS.4101.
- 2,5-Diamino-6-hydroxy-4-(5-phosphoribosylamino)-pyrimidine + H2O + H+ → 5-Amino-6-(5-phosphoribosylamino)uracil + Ammonium in the cytosol. diaminohydroxyphosphoribosylaminopyrimidine deaminase, encoded by Photobacterium_phosphoreum_S22_bc18__testmultiplegenomes.RAST.CDS.4136 or Photobacterium_phosphoreum_S22_bc18__testmultiplegenomes.RAST.CDS.219.
- 5-Amino-6-(5-phosphoribosylamino)uracil + H+ + NADPH → 5-Amino-6-(5-phosphoribitylamino)uracil + NADP+ in the cytosol. 5-amino-6-(5-phosphoribosylamino)uracil reductase (EC 1.1.1.193), encoded by Photobacterium_phosphoreum_S22_bc18__testmultiplegenomes.RAST.CDS.219.
- ATP + GTP → AMP + Guanosine 3-diphosphate 5-triphosphate + H+ in the cytosol. GTP diphosphokinase (EC 2.7.6.5), encoded by Photobacterium_phosphoreum_S22_bc18__testmultiplegenomes.RAST.CDS.2102 or Photobacterium_phosphoreum_S22_bc18__testmultiplegenomes.RAST.CDS.2453 or Photobacterium_phosphoreum_S22_bc18__testmultiplegenomes.RAST.CDS.3956.
- H2O + NMN → phosphate + N-Ribosylnicotinamide in the cytosol. 5-Nucleotidase (dTMP) (EC 3.1.3.35, 3.1.3.5, 3.1.3.89), encoded by Photobacterium_phosphoreum_S22_bc18__testmultiplegenomes.RAST.CDS.3361 or (Photobacterium_phosphoreum_S22_bc18__testmultiplegenomes.RAST.CDS.1923 or Photobacterium_phosphoreum_S22_bc18__testmultiplegenomes.RAST.CDS.1638 or Photobacterium_phosphoreum_S22_bc18__testmultiplegenomes.RAST.CDS.4077 or Photobacterium_phosphoreum_S22_bc18__testmultiplegenomes.RAST.CDS.3727) or Photobacterium_phosphoreum_S22_bc18__testmultiplegenomes.RAST.CDS.2094.

Genes: Photobacterium_phosphoreum_S22_bc18__testmultiplegenomes.RAST.CDS.219, Photobacterium_phosphoreum_S22_bc18__testmultiplegenomes.RAST.CDS.4103, Photobacterium_phosphoreum_S22_bc18__testmultiplegenomes.RAST.CDS.221, Photobacterium_phosphoreum_S22_bc18__testmultiplegenomes.RAST.CDS.4136, Photobacterium_phosphoreum_S22_bc18__testmultiplegenomes.RAST.CDS.40, Photobacterium_phosphoreum_S22_bc18__testmultiplegenomes.RAST.CDS.1322, Photobacterium_phosphoreum_S22_bc18__testmultiplegenomes.RAST.CDS.4101, Photobacterium_phosphoreum_S22_bc18__testmultiplegenomes.RAST.CDS.2102, Photobacterium_phosphoreum_S22_bc18__testmultiplegenomes.RAST.CDS.2453, Photobacterium_phosphoreum_S22_bc18__testmultiplegenomes.RAST.CDS.3956, Photobacterium_phosphoreum_S22_bc18__testmultiplegenomes.RAST.CDS.3361, Photobacterium_phosphoreum_S22_bc18__testmultiplegenomes.RAST.CDS.1923, Photobacterium_phosphoreum_S22_bc18__testmultiplegenomes.RAST.CDS.1638, Photobacterium_phosphoreum_S22_bc18__testmultiplegenomes.RAST.CDS.4077, Photobacterium_phosphoreum_S22_bc18__testmultiplegenomes.RAST.CDS.3727, Photobacterium_phosphoreum_S22_bc18__testmultiplegenomes.RAST.CDS.2094, Photobacterium_phosphoreum_S22_bc18__testmultiplegenomes.RAST.CDS.222, Photobacterium_phosphoreum_S22_bc18__testmultiplegenomes.RAST.CDS.4102, Photobacterium_phosphoreum_S22_bc18__testmultiplegenomes.RAST.CDS.781, Photobacterium_phosphoreum_S22_bc18__testmultiplegenomes.RAST.CDS.220